L-lysine degradation via saccharopine pathway in Chelydra serpentina

Class: Amino-acid degradation. Proteins placed by automatic annotation (unreviewed entries).

Sub-pathway: glutaryl-CoA from L-lysine
Step 1 of 6: saccharopine dehydrogenase (NADP(+), L-lysine-forming) (EC 1.5.1.8); saccharopine dehydrogenase (NAD(+), L-glutamate-forming) (EC 1.5.1.9). Genes: ENSCSRG00000018668.1 (A0A8C3T6K7)
  L-saccharopine + NADP(+) + H2O = L-lysine + 2-oxoglutarate + NADPH + H(+) [RHEA:19373]
  L-saccharopine + NAD(+) + H2O = (S)-2-amino-6-oxohexanoate + L-glutamate + NADH + H(+) [RHEA:24520]
Step 1 of 6: saccharopine dehydrogenase (NAD(+), L-glutamate-forming) (EC 1.5.1.9); saccharopine dehydrogenase (NADP(+), L-lysine-forming) (EC 1.5.1.8). Genes: ENSCSRG00000018668.1 (A0A8C3TAG1)
  L-saccharopine + NAD(+) + H2O = (S)-2-amino-6-oxohexanoate + L-glutamate + NADH + H(+) [RHEA:24520]
  L-saccharopine + NADP(+) + H2O = L-lysine + 2-oxoglutarate + NADPH + H(+) [RHEA:19373]

Not placed at a step:
Other members. Genes: ENSCSRG00000000872.1 (A0A8C3RNP8), ENSCSRG00000018668.1 (A0A8C3T980), DLST (G0U57_011731, A0A8T1T713)
